Organism: Secale cereale
Source: MapMan bin assignment (PLAZA 5.0)

Component ASH2 (1):
GWHGASIY025356

Component RBL (1):
GWHGASIY038062

Component WDR5 (2):
GWHGASIY018473 GWHGASIY007667

Auxiliary component S2Lb (1):
GWHGASIY018688

MapMan bin: Chromatin organisation > post-translational histone modification > histone lysine methylation > COMPASS histone trimethylation complex
Identifier: 12.3.3.1
Parent bin: Chromatin organisation > post-translational histone modification > histone lysine methylation
Child terms with annotated genes: Chromatin organisation > post-translational histone modification > histone lysine methylation > COMPASS histone trimethylation complex > component ASH2 (1); Chromatin organisation > post-translational histone modification > histone lysine methylation > COMPASS histone trimethylation complex > component RBL (1); Chromatin organisation > post-translational histone modification > histone lysine methylation > COMPASS histone trimethylation complex > component WDR5 (2); Chromatin organisation > post-translational histone modification > histone lysine methylation > COMPASS histone trimethylation complex > auxiliary component S2Lb (1)
